# Valine, leucine and isoleucine degradation - Rhodococcoides fascians D188
KEGG pathway rfa00280
Organism: Rhodococcoides fascians D188 (Prokaryotes > Bacteria > Actinomycetota > Rhodococcoides)
Genes are placed on KEGG's reference pathway by orthology. The organism may not use every step.
Class: Metabolism > Amino acid metabolism

[Propanoyl-CoA metabolism, propanoyl-CoA => succinyl-CoA (module M00741, complete in this genome)]
Step 1: Propanoyl-CoA => (S)-Methylmalonyl-CoA. ATP + Propanoyl-CoA + HCO3- <=> ADP + Orthophosphate + (S)-Methylmalonyl-CoA (R01859, EC 6.4.1.3). Catalysed by acetyl-CoA/propionyl-CoA/long-chain acyl-CoA carboxylase, biotin carboxylase, biotin carboxyl carrier protein: accC_1 (A3L23_00076), accC_2 (A3L23_00378); acetyl-CoA/propionyl-CoA carboxylase carboxyl transferase subunit: accD6 (A3L23_03832); propionyl-CoA/long-chain acyl-CoA carboxylase carboxyl transferase subunit: accD5_1 (A3L23_00063), accD5_2 (A3L23_00380).
Step 2: (S)-Methylmalonyl-CoA <=> (R)-Methylmalonyl-CoA. (R)-Methylmalonyl-CoA <=> (S)-Methylmalonyl-CoA (R02765, EC 5.1.99.1). Catalysed by methylmalonyl-CoA/ethylmalonyl-CoA epimerase: A3L23_03567, A3L23_04987.
Step 3: (R)-Methylmalonyl-CoA <=> Succinyl-CoA (R00833, EC 5.4.99.2). Catalysed by methylmalonyl-CoA mutase: mutB (A3L23_04304), mutA_2 (A3L23_04306); methylmalonyl-CoA mutase, N-terminal domain: scpA_2 (A3L23_04980); methylmalonyl-CoA mutase, C-terminal domain: scpA_3 (A3L23_04985).

[Leucine degradation, leucine => acetoacetate + acetyl-CoA (module M00036, partly present)]
Step 1: L-Leucine <=> 4-Methyl-2-oxopentanoate. L-Leucine + 2-Oxoglutarate <=> 4-Methyl-2-oxopentanoate + L-Glutamate (R01090, EC 2.6.1.42). Catalysed by branched-chain amino acid aminotransferase: ilvE_1 (A3L23_01945), ilvE_2 (A3L23_03892).
Step 2: 4-Methyl-2-oxopentanoate + Enzyme N6-(lipoyl)lysine => [Dihydrolipoyllysine-residue (2-methylpropanoyl)transferase] S-(3-methylbutanoyl)dihydrolipoyllysine. 4-Methyl-2-oxopentanoate + Thiamin diphosphate <=> 3-Methyl-1-hydroxybutyl-ThPP + CO2 (R07601, EC 1.2.4.4). Catalysed by 2-oxoisovalerate dehydrogenase E1 component subunit alpha: bkdA_1 (A3L23_00327), bkdA_2 (A3L23_02246); 2-oxoisovalerate dehydrogenase E1 component subunit beta: bkdB_1 (A3L23_00326), bkdB_2 (A3L23_02245). Then: 3-Methyl-1-hydroxybutyl-ThPP + Enzyme N6-(lipoyl)lysine <=> [Dihydrolipoyllysine-residue (2-methylpropanoyl)transferase] S-(3-methylbutanoyl)dihydrolipoyllysine + Thiamin diphosphate (R07602, EC 1.2.4.4). Catalysed by 2-oxoisovalerate dehydrogenase E1 component subunit alpha: bkdA_1, bkdA_2; 2-oxoisovalerate dehydrogenase E1 component subunit beta: bkdB_1, bkdB_2.
Step 3: [Dihydrolipoyllysine-residue (2-methylpropanoyl)transferase] S-(3-methylbutanoyl)dihydrolipoyllysine => 3-Methylbutanoyl-CoA + Enzyme N6-(dihydrolipoyl)lysine. 3-Methylbutanoyl-CoA + Enzyme N6-(dihydrolipoyl)lysine <=> CoA + [Dihydrolipoyllysine-residue (2-methylpropanoyl)transferase] S-(3-methylbutanoyl)dihydrolipoyllysine (R04097, EC 2.3.1.168). Catalysed by 2-oxoisovalerate dehydrogenase E2 component (dihydrolipoyl transacylase): pdhC_1 (A3L23_00325), bkdC (A3L23_02244).
Step 4: Enzyme N6-(dihydrolipoyl)lysine => Enzyme N6-(lipoyl)lysine. Enzyme N6-(dihydrolipoyl)lysine + NAD+ <=> Enzyme N6-(lipoyl)lysine + NADH + H+ (R07618, EC 1.8.1.4). Catalysed by dihydrolipoyl dehydrogenase: lpd (A3L23_01025), pdhD (A3L23_02243), lpdC (A3L23_02724).
Step 5: From the product of step 3: 3-Methylbutanoyl-CoA => 3-Methylcrotonyl-CoA. 3-Methylbutanoyl-CoA + FAD <=> 3-Methylcrotonyl-CoA + FADH2 (R04095, EC 1.3.8.7). Catalysed by acyl-CoA dehydrogenase: bbsG_1 (A3L23_00412), A3L23_01103, bbsG_3 (A3L23_02462), mmgC_4 (A3L23_02980), A3L23_04622, bcd_2 (A3L23_04820).
Step 6: 3-Methylcrotonyl-CoA => 3-Methylglutaconyl-CoA. ATP + 3-Methylcrotonyl-CoA + HCO3- <=> ADP + Orthophosphate + 3-Methylglutaconyl-CoA (R04138, EC 6.4.1.4). Catalysed by 3-methylcrotonyl-CoA carboxylase alpha subunit: accA1_1 (A3L23_02159); 3-methylcrotonyl-CoA carboxylase beta subunit: A3L23_02160.
Step 7: 3-Methylglutaconyl-CoA <=> (S)-3-Hydroxy-3-methylglutaryl-CoA. Reaction R02085. No gene is listed for this step.
Step 8: (S)-3-Hydroxy-3-methylglutaryl-CoA => Acetoacetate. (S)-3-Hydroxy-3-methylglutaryl-CoA <=> Acetyl-CoA + Acetoacetate (R01360, EC 4.1.3.4). Catalysed by hydroxymethylglutaryl-CoA lyase: ccl (A3L23_00630), yngG (A3L23_01259).

[Further reactions]
3-Methyl-2-oxobutanoic acid + Thiamin diphosphate => 2-Methyl-1-hydroxypropyl-ThPP. 3-Methyl-2-oxobutanoic acid + Thiamin diphosphate <=> 2-Methyl-1-hydroxypropyl-ThPP + CO2 (R07599, EC 1.2.4.4). Catalysed by 2-oxoisovalerate dehydrogenase E1 component subunit alpha: bkdA_1, bkdA_2; 2-oxoisovalerate dehydrogenase E1 component subunit beta: bkdB_1, bkdB_2.
2-Methyl-1-hydroxypropyl-ThPP + Enzyme N6-(lipoyl)lysine <=> [Dihydrolipoyllysine-residue (2-methylpropanoyl)transferase] S-(2-methylpropanoyl)dihydrolipoyllysine + Thiamin diphosphate (R07600, EC 1.2.4.4). Catalysed by 2-oxoisovalerate dehydrogenase E1 component subunit alpha: bkdA_1, bkdA_2; 2-oxoisovalerate dehydrogenase E1 component subunit beta: bkdB_1, bkdB_2.
(S)-3-Methyl-2-oxopentanoic acid + Thiamin diphosphate => 2-Methyl-1-hydroxybutyl-ThPP. (S)-3-Methyl-2-oxopentanoic acid + Thiamin diphosphate <=> 2-Methyl-1-hydroxybutyl-ThPP + CO2 (R07603, EC 1.2.4.4). Catalysed by 2-oxoisovalerate dehydrogenase E1 component subunit alpha: bkdA_1, bkdA_2; 2-oxoisovalerate dehydrogenase E1 component subunit beta: bkdB_1, bkdB_2.
Enzyme N6-(lipoyl)lysine + 2-Methyl-1-hydroxybutyl-ThPP => [Dihydrolipoyllysine-residue (2-methylpropanoyl)transferase] S-(2-methylbutanoyl)dihydrolipoyllysine + Thiamin diphosphate. 2-Methyl-1-hydroxybutyl-ThPP + Enzyme N6-(lipoyl)lysine <=> [Dihydrolipoyllysine-residue (2-methylpropanoyl)transferase] S-(2-methylbutanoyl)dihydrolipoyllysine + Thiamin diphosphate (R07604, EC 1.2.4.4). Catalysed by 2-oxoisovalerate dehydrogenase E1 component subunit alpha: bkdA_1, bkdA_2; 2-oxoisovalerate dehydrogenase E1 component subunit beta: bkdB_1, bkdB_2.
[Dihydrolipoyllysine-residue (2-methylpropanoyl)transferase] S-(2-methylbutanoyl)dihydrolipoyllysine => (S)-2-Methylbutanoyl-CoA + Enzyme N6-(dihydrolipoyl)lysine. (S)-2-Methylbutanoyl-CoA + Enzyme N6-(dihydrolipoyl)lysine <=> CoA + [Dihydrolipoyllysine-residue (2-methylpropanoyl)transferase] S-(2-methylbutanoyl)dihydrolipoyllysine (R03174, EC 2.3.1.168). Catalysed by 2-oxoisovalerate dehydrogenase E2 component (dihydrolipoyl transacylase): pdhC_1, bkdC.
(S)-2-Methylbutanoyl-CoA => 2-Methylbut-2-enoyl-CoA. (S)-2-Methylbutanoyl-CoA + Acceptor <=> 2-Methylbut-2-enoyl-CoA + Reduced acceptor (R03172, EC 1.3.8.5, 1.3.8.7). Catalysed by acyl-CoA dehydrogenase: bbsG_1, A3L23_01103, bbsG_3, mmgC_4, A3L23_04622, bcd_2; short-chain 2-methylacyl-CoA dehydrogenase: acdA_6 (A3L23_02158).
2-Methylbut-2-enoyl-CoA => (2S,3S)-3-Hydroxy-2-methylbutanoyl-CoA. (2S,3S)-3-Hydroxy-2-methylbutanoyl-CoA <=> 2-Methylbut-2-enoyl-CoA + H2O (R04204, EC 4.2.1.17). Catalysed by enoyl-CoA hydratase: echA8_2 (A3L23_03257), A3L23_04767; 3-hydroxyacyl-CoA dehydrogenase / enoyl-CoA hydratase / 3-hydroxybutyryl-CoA epimerase: fadB_3 (A3L23_02185), fadJ (A3L23_02334).
(2S,3S)-3-Hydroxy-2-methylbutanoyl-CoA <=> 2-Methylacetoacetyl-CoA. (2S,3S)-3-Hydroxy-2-methylbutanoyl-CoA + NAD+ <=> 2-Methylacetoacetyl-CoA + NADH + H+ (R04203, EC 1.1.1.35). Catalysed by 3-hydroxyacyl-CoA dehydrogenase / enoyl-CoA hydratase / 3-hydroxybutyryl-CoA epimerase: fadB_3, fadJ.
2-Methylacetoacetyl-CoA => Propanoyl-CoA + Acetyl-CoA. Propanoyl-CoA + Acetyl-CoA <=> CoA + 2-Methylacetoacetyl-CoA (R00927, EC 2.3.1.16). Catalysed by acetyl-CoA acyltransferase: paaJ_2 (A3L23_04449).
Acetyl-CoA <=> Acetoacetyl-CoA. 2 Acetyl-CoA <=> CoA + Acetoacetyl-CoA (R00238, EC 2.3.1.16, 2.3.1.9). Catalysed by acetyl-CoA C-acetyltransferase: fadA_1 (A3L23_00314), fadI (A3L23_01384), A3L23_02150, fadA_2 (A3L23_02333), A3L23_02960, A3L23_03568, pcaF (A3L23_03716); acetyl-CoA acyltransferase: paaJ_2.
[Dihydrolipoyllysine-residue (2-methylpropanoyl)transferase] S-(2-methylpropanoyl)dihydrolipoyllysine => 2-Methylpropanoyl-CoA + Enzyme N6-(dihydrolipoyl)lysine. 2-Methylpropanoyl-CoA + Enzyme N6-(dihydrolipoyl)lysine <=> CoA + [Dihydrolipoyllysine-residue (2-methylpropanoyl)transferase] S-(2-methylpropanoyl)dihydrolipoyllysine (R02662, EC 2.3.1.168). Catalysed by 2-oxoisovalerate dehydrogenase E2 component (dihydrolipoyl transacylase): pdhC_1, bkdC.
2-Methylpropanoyl-CoA => 2-Methylprop-2-enoyl-CoA. 2-Methylpropanoyl-CoA + Acceptor <=> 2-Methylprop-2-enoyl-CoA + Reduced acceptor (R02661, EC 1.3.8.5, 1.3.8.7). Catalysed by acyl-CoA dehydrogenase: bbsG_1, A3L23_01103, bbsG_3, mmgC_4, A3L23_04622, bcd_2; short-chain 2-methylacyl-CoA dehydrogenase: acdA_6.
2-Methylprop-2-enoyl-CoA => (S)-3-Hydroxyisobutyryl-CoA. 2-Methylprop-2-enoyl-CoA + H2O <=> (S)-3-Hydroxyisobutyryl-CoA (R04224, EC 4.2.1.17). Catalysed by enoyl-CoA hydratase: echA8_2, A3L23_04767; 3-hydroxyacyl-CoA dehydrogenase / enoyl-CoA hydratase / 3-hydroxybutyryl-CoA epimerase: fadB_3, fadJ.
(S)-3-Hydroxyisobutyrate <=> (S)-Methylmalonate semialdehyde. (S)-3-Hydroxyisobutyrate + NAD+ <=> (S)-Methylmalonate semialdehyde + NADH + H+ (R05066, EC 1.1.1.31). Catalysed by 3-hydroxyisobutyrate dehydrogenase: mmsB (A3L23_03256).
(S)-Methylmalonate semialdehyde => Methylmalonate. (S)-Methylmalonate semialdehyde + NAD+ + H2O <=> Methylmalonate + NADH + H+ (R03869, EC 1.2.1.3). Catalysed by aldehyde dehydrogenase (NAD+): ald_1 (A3L23_01007).
3-Methylcrotonyl-CoA <=> 3-Hydroxyisovaleryl-CoA. 3-Hydroxyisovaleryl-CoA <=> 3-Methylcrotonyl-CoA + H2O (R04137, EC 4.2.1.17). Catalysed by enoyl-CoA hydratase: echA8_2, A3L23_04767; 3-hydroxyacyl-CoA dehydrogenase / enoyl-CoA hydratase / 3-hydroxybutyryl-CoA epimerase: fadB_3, fadJ.
Acetoacetate <=> Acetoacetyl-CoA. Succinyl-CoA + Acetoacetate <=> Succinate + Acetoacetyl-CoA (R00410, EC 2.8.3.5). Catalysed by 3-oxoacid CoA-transferase subunit A: scoA_1 (A3L23_02453), scoA_2 (A3L23_03722); 3-oxoacid CoA-transferase subunit B: scoB_1 (A3L23_02452), scoB_2 (A3L23_03723).
Acetoacetate => Acetoacetyl-CoA. ATP + Acetoacetate + CoA <=> AMP + Diphosphate + Acetoacetyl-CoA (R01357, EC 6.2.1.16). Catalysed by acetoacetyl-CoA synthetase: acsA_1 (A3L23_00279).
L-Valine <=> 3-Methyl-2-oxobutanoic acid. L-Valine + 2-Oxoglutarate <=> 3-Methyl-2-oxobutanoic acid + L-Glutamate (R01214, EC 2.6.1.42). Catalysed by branched-chain amino acid aminotransferase: ilvE_1, ilvE_2.
L-Valine <=> 3-Methyl-2-oxobutanoic acid. L-Valine + H2O + NAD+ <=> 3-Methyl-2-oxobutanoic acid + Ammonia + NADH + H+ (R01434, EC 1.4.1.23). Catalysed by valine dehydrogenase (NAD+): vdh (A3L23_00329).
2-Methyl-3-oxopropanoate => Propanoyl-CoA. 2-Methyl-3-oxopropanoate + CoA + NAD+ <=> Propanoyl-CoA + CO2 + NADH + H+ (R00922, EC 1.2.1.27). Catalysed by malonate-semialdehyde dehydrogenase (acetylating) / methylmalonate-semialdehyde dehydrogenase: bauC_1 (A3L23_03253), bauC_2 (A3L23_03854).
L-Isoleucine <=> (S)-3-Methyl-2-oxopentanoic acid. L-Isoleucine + 2-Oxoglutarate <=> (S)-3-Methyl-2-oxopentanoic acid + L-Glutamate (R02199, EC 2.6.1.42). Catalysed by branched-chain amino acid aminotransferase: ilvE_1, ilvE_2.
L-3-Aminoisobutanoate <=> (S)-Methylmalonate semialdehyde. L-3-Aminoisobutanoate + 2-Oxoglutarate <=> (S)-Methylmalonate semialdehyde + L-Glutamate (R04188, EC 2.6.1.22). Catalysed by 4-aminobutyrate aminotransferase / (S)-3-amino-2-methylpropionate transaminase / 5-aminovalerate transaminase: gabT_1 (A3L23_00331).

[Modules complete in this genome]
Propanoyl-CoA metabolism, propanoyl-CoA => succinyl-CoA (M00741)
